Pyruvate oxidation in Spiroplasma chrysopicola DF-1

Genome GCF_000400935.1 (Mycoplasmota); 4 of 10 orthologous groups present.

- AcoB, Pyruvate/2-oxoglutarate/acetoin dehydrogenase complex, dehydrogenase (E1) component, beta subunit (COG0022; EC 1.2.4.1): SCHRY_RS01400 (WP_016338687.1, 329 aa)
  N(6)-[(R)-lipoyl]-L-lysyl-[protein] + pyruvate + H(+) = N(6)-[(R)-S(8)-acetyldihydrolipoyl]-L-lysyl-[protein] + CO2
- AceF, Pyruvate/2-oxoglutarate dehydrogenase complex, dihydrolipoamide acyltransferase (E2) component (COG0508; EC 2.3.1.12): SCHRY_RS00340 (WP_016338482.1, 912 aa), SCHRY_RS01375 (WP_016338682.1, 582 aa), SCHRY_RS01405 (WP_016338688.1, 428 aa)
  N(6)-[(R)-dihydrolipoyl]-L-lysyl-[protein] + acetyl-CoA = N(6)-[(R)-S(8)-acetyldihydrolipoyl]-L-lysyl-[protein] + CoA
- AcoA, TPP-dependent pyruvate or acetoin dehydrogenase subunit alpha (COG1071; EC 1.2.4.1): SCHRY_RS01395 (WP_016338686.1, 367 aa)
  N(6)-[(R)-lipoyl]-L-lysyl-[protein] + pyruvate + H(+) = N(6)-[(R)-S(8)-acetyldihydrolipoyl]-L-lysyl-[protein] + CO2
- PflD, Pyruvate-formate lyase (COG1882; EC 2.3.1.54): SCHRY_RS03405 (WP_236608006.1, 76 aa)
  formate + acetyl-CoA = pyruvate + CoA
Not found in this genome: PorA (COG0674), PorB (COG1013), PorG (COG1014), PorD (COG1144), AceE (COG2609), PDC1 (COG3961)
